MapMan bin: External stimuli response > pathogen > pattern-triggered immunity (PTI) network > fungal elicitor response
Species: Olea europaea
Database: MapMan bin assignment (PLAZA 5.0)
Identifier: 26.9.1.2
Parent bin: External stimuli response > pathogen > pattern-triggered immunity (PTI) network
Child terms with annotated genes: External stimuli response > pathogen > pattern-triggered immunity (PTI) network > fungal elicitor response > CERK1-LYK5 chitin receptor complex (3); External stimuli response > pathogen > pattern-triggered immunity (PTI) network > fungal elicitor response > chitin receptor protein kinase (CEBiP) (1); External stimuli response > pathogen > pattern-triggered immunity (PTI) network > fungal elicitor response > protein kinase (PBL27/RLCK185) (5)

External stimuli response > pathogen > pattern-triggered immunity (PTI) network > fungal elicitor response > CERK1-LYK5 chitin receptor complex (3):
Oeu013946.1, Oeu036558.1, Oeu041263.1

External stimuli response > pathogen > pattern-triggered immunity (PTI) network > fungal elicitor response > chitin receptor protein kinase (CEBiP) (1):
Oeu006125.1

External stimuli response > pathogen > pattern-triggered immunity (PTI) network > fungal elicitor response > protein kinase (PBL27/RLCK185) (5):
Oeu026197.1, Oeu033841.1, Oeu044476.2, Oeu011337.1, Oeu010973.1
